Pathway: Glyoxylate and dicarboxylate metabolism - Ornithobacterium rhinotracheale DSM 15997
KEGG pathway orh00630
Organism: Ornithobacterium rhinotracheale DSM 15997 (Prokaryotes > Bacteria > Bacteroidota > Ornithobacterium)
Genes are placed on KEGG's reference pathway by orthology. The organism may not use every step.
Class: Metabolism > Carbohydrate metabolism

Glyoxylate cycle (module M00012, partly present):
1) Acetyl-CoA + Oxaloacetate <=> Citrate. Citrate + CoA <=> Acetyl-CoA + H2O + Oxaloacetate (R00351, EC 2.3.3.1). Catalysed by citrate synthase: Ornrh_0445.
2) Citrate <=> cis-Aconitate. Citrate <=> cis-Aconitate + H2O (R01325, EC 4.2.1.3). Catalysed by aconitate hydratase: Ornrh_0529.
3) cis-Aconitate <=> Isocitrate. Isocitrate <=> cis-Aconitate + H2O (R01900, EC 4.2.1.3). Catalysed by aconitate hydratase: Ornrh_0529.
4) Isocitrate => Glyoxylate. Reaction R00479. No gene is listed for this step.
5) Acetyl-CoA + Glyoxylate => (S)-Malate. Reaction R00472 or R00473 then R10612. No gene is listed for this step.
6) (S)-Malate <=> Oxaloacetate. (S)-Malate + NAD+ <=> Oxaloacetate + NADH + H+ (R00342, EC 1.1.1.37). Catalysed by malate dehydrogenase: Ornrh_0641.

Further reactions:
- Glycine => L-Serine. 5,10-Methylenetetrahydrofolate + Glycine + H2O <=> Tetrahydrofolate + L-Serine (R00945, EC 2.1.2.1). Catalysed by glycine hydroxymethyltransferase: Ornrh_0036.
- Glycine => Ammonia. Glycine + Tetrahydrofolate + NAD+ <=> 5,10-Methylenetetrahydrofolate + Ammonia + CO2 + NADH + H+ (R01221, EC 1.4.1.27). Catalysed by glycine cleavage system P protein (glycine dehydrogenase): Ornrh_1306; dihydrolipoyl dehydrogenase: Ornrh_1916, Ornrh_0516; glycine cleavage system T protein (aminomethyltransferase): Ornrh_2342; glycine cleavage system H protein: Ornrh_0723.
- L-Glutamate => L-Glutamine. ATP + L-Glutamate + Ammonia <=> ADP + Orthophosphate + L-Glutamine (R00253, EC 6.3.1.2). Catalysed by glutamine synthetase: Ornrh_0320.
- 4-Hydroxy-2-oxoglutarate <=> Pyruvate + Glyoxylate (R00470, EC 4.1.3.42). Catalysed by 2-dehydro-3-deoxyphosphogluconate aldolase / (4S)-4-hydroxy-2-oxoglutarate aldolase: Ornrh_0810.

Modules complete in this genome:
- Glycine cleavage system (M00621)
